# Protein modification > phosphorylation > protein serine/threonine phosphatase superfamily > PPP Fe-Zn-dependent phosphatase families > PP4-class phosphatase complex > regulatory component PP4R3

Organism: Aegilops tauschii
Source: MapMan bin assignment (PLAZA 5.0)

Genes assigned to this bin (2):
- AET3Gv20497400
- AET1Gv20264100

Identifier: 18.4.25.1.3.3
Parent bin: Protein modification > phosphorylation > protein serine/threonine phosphatase superfamily > PPP Fe-Zn-dependent phosphatase families > PP4-class phosphatase complex
